External stimuli response > light > UV-A/blue light > cryptochrome-mediated photoperception
Solanum tuberosum, MapMan bin assignment (Mercator4 v7, UniTato)

Identifier: 26.1.2.1
Parent bin: External stimuli response > light > UV-A/blue light
Child terms with annotated genes: 26 > 1 > 2 > 1 > 3 (20); External stimuli response > light > UV-A/blue light > cryptochrome-mediated photoperception > cryptochrome photoreceptor *(CRY) (3); External stimuli response > light > UV-A/blue light > cryptochrome-mediated photoperception > cryptochrome-DASH photoreceptor *(CRYD) (1); External stimuli response > light > UV-A/blue light > cryptochrome-mediated photoperception > cryptochrome signalling (7)

26 > 1 > 2 > 1 > 3 (20):
Soltu.DM.12G012100 Soltu.DM.01G049490 Soltu.DM.03G019670 Soltu.DM.03G004150 Soltu.DM.05G006790 Soltu.DM.03G033840 Soltu.DM.10G028410 Soltu.DM.06G033480 Soltu.DM.05G001620 Soltu.DM.01G008020 Soltu.DM.03G027480 Soltu.DM.06G027870 Soltu.DM.02G006490 Soltu.DM.04G002160 Soltu.DM.04G000220 Soltu.DM.09G030640 Soltu.DM.12G002380 Soltu.DM.04G032190 Soltu.DM.04G000160 Soltu.DM.09G016940

External stimuli response > light > UV-A/blue light > cryptochrome-mediated photoperception > cryptochrome photoreceptor *(CRY) (3):
Soltu.DM.09G026700, Soltu.DM.12G007030, Soltu.DM.04G029750

External stimuli response > light > UV-A/blue light > cryptochrome-mediated photoperception > cryptochrome-DASH photoreceptor *(CRYD) (1):
- Soltu.DM.08G018790

External stimuli response > light > UV-A/blue light > cryptochrome-mediated photoperception > cryptochrome signalling (7):
Soltu.DM.01G027820 Soltu.DM.01G001220 Soltu.DM.12G023770 Soltu.DM.07G014980 Soltu.DM.09G003720 Soltu.DM.11G021820 Soltu.DM.11G021810
